Tetrahydrofolylpolyglutamate biosynthesis in Cervus elaphus hippelaphus

Class: Cofactor biosynthesis. Proteins placed by automatic annotation (unreviewed entries).

Member: tetrahydrofolate synthase (EC 6.3.2.17). Genes: Celaphus_00005201 (A0A212CVV8)
  (6S)-5,6,7,8-tetrahydrofolyl-(gamma-L-Glu)(n) + L-glutamate + ATP = (6S)-5,6,7,8-tetrahydrofolyl-(gamma-L-Glu)(n+1) + ADP + phosphate + H(+) [RHEA:10580]
